Hydrogen sulfide biosynthesis in Streptomyces pacificus

Class: Sulfur metabolism. Proteins placed by automatic annotation (unreviewed entries).

Sub-pathway: sulfite from sulfate
Step 1 of 3: sulfate adenylyltransferase (EC 2.7.7.4). Genes: cysD (SCWH03_38270, A0A6A0AXC7)
  sulfate + ATP + H(+) = adenosine 5'-phosphosulfate + diphosphate [RHEA:18133]
Step 2 of 3: adenylyl-sulfate kinase (EC 2.7.1.25). Genes: cysC (SCWH03_38260, A0A6A0AYK6), cysC (SCWH03_44650, A0A6A0B0J7)
  adenosine 5'-phosphosulfate + ATP = 3'-phosphoadenylyl sulfate + ADP + H(+) [RHEA:24152]
